MapMan bin: Coenzyme metabolism > tetrapyrrole biosynthesis > protoporphyrin IX formation > uroporphyrinogen III decarboxylase
Species: Zea mays
Database: MapMan bin assignment (MapMan store resource 537)
Identifier: 7.12.4.1
Parent bin: Coenzyme metabolism > tetrapyrrole biosynthesis > protoporphyrin IX formation

Genes assigned to this bin (4):
LOC100192850, LOC118473148, LOC103652600, LOC542606
